MapMan bin: Phytohormone action > signalling peptides > NCRP (non-cysteine-rich-peptide) category > CLE-peptide activity > CLE-precursor polypeptide
Species: Cardamine hirsuta
Database: MapMan bin assignment (PLAZA 5.0)
Identifier: 11.10.1.10.1
Parent bin: Phytohormone action > signalling peptides > NCRP (non-cysteine-rich-peptide) category > CLE-peptide activity

Genes assigned to this bin (27):
- CARHR004530
- CARHR005760
- CARHR025370
- CARHR026030
- CARHR039040
- CARHR048170
- CARHR061620
- CARHR062200
- CARHR063070
- CARHR064170
- CARHR066140
- CARHR067080
- CARHR099920
- CARHR119750
- CARHR119760
- CARHR124630
- CARHR124650
- CARHR124660
- CARHR124670
- CARHR126470
- CARHR144060
- CARHR146890
- CARHR200470
- CARHR200880
- CARHR225360
- CARHR278790
- CARHR292510
